Pathway: Thermogenesis - Nyctereutes procyonoides (raccoon dog)
KEGG pathway npo04714
Organism: Nyctereutes procyonoides (raccoon dog) (Eukaryotes > Animals > Mammals > Carnivora)
Genes are placed on KEGG's reference pathway by orthology. The organism may not use every step.
Class: Organismal Systems > Environmental adaptation

Interactions and regulation (reference wiring, genes placed by orthology)
  Triiodothyronine indirectly inhibits PRKAA2 group (PRKAA2, PRKAA1, PRKAB2, PRKAB1, PRKAG2, PRKAG1, PRKAG3).
  PRKAA2 group indirectly inhibits L-Noradrenaline.
  L-Noradrenaline activates ADRB3.
  ADRB3 activates GNAS/129497848 [GNAS]/129512833 [GNAS].
  GNAS/129497848 [GNAS]/129512833 [GNAS] activates ADCY2 group (ADCY2, ADCY3, ADCY4, ADCY5, ADCY6, ADCY7, ADCY8, ADCY9, ADCY10, 129515724 [ADCY1], 129516202 [ADCY1], 129512837 [ADCY10]).
  ADCY2 group activates 3',5'-Cyclic AMP.
  3',5'-Cyclic AMP activates PRKACB/PRKACA.
  PRKACB/PRKACA activates PLIN1, LIPE, CREB1 group (CREB1, CREB3, CREB3L1, CREB3L4, CREB3L2, CREB3L3, CREB5, 129518269 [CREB1]), KDM3B/KDM3A and MAP3K5 by phosphorylation.
  MAP3K5 activates MAP2K3 by phosphorylation.
  MAP2K3 activates MAPK11 group (MAPK11, MAPK12, MAPK13, MAPK14) by phosphorylation.
  MAPK11 group activates PPARGC1A and ATF2 by phosphorylation.
  PPARGC1A induces expression of UCP1.
  ATF2 induces expression of PPARGC1A, FGF21 and UCP1.
  KDM3B/KDM3A binds SMARCA2 group (SMARCA2, SMARCA4, SMARCB1, SMARCC2, SMARCC1, SMARCD2, SMARCD3, SMARCD1, SMARCE1, ACTG1, ACTB, ACTL6A, ACTL6B, ARID1B, ARID1A, DPF3, DPF1, 129499758 [SMARCD]) and PPARG.
  KDM3B/KDM3A induces expression of UCP1.
  SMARCA2 group binds PPARG.
  CREB1 group induces expression of UCP1.
  PLIN1 acts indirectly on LIPE.
  Anandamide activates CNR1.
  CNR1 inhibits ADCY2 group.
  2-Arachidonoylglycerol activates CNR1.
  PRDM16 binds KDM1A.
  Nicotine indirectly inhibits PRKAA2 group.
  Estradiol-17beta indirectly inhibits PRKAA2 group.
  GCG indirectly inhibits PRKAA2 group.
  BMP8B/129520843 [BMP8] indirectly inhibits PRKAA2 group.
  Fatty acid activates UCP1.
  FGF21 activates FGFR1.
  FGFR1 activates FRS2.
  FRS2 activates GRB2.
  GRB2 activates SOS2/SOS1.
  SOS2/SOS1 activates HRAS/KRAS/NRAS.
  HRAS/KRAS/NRAS indirectly activates RPS6KA2 group (RPS6KA2, RPS6KA1, RPS6KA6, RPS6KA3).
  RPS6KA2 group inhibits TSC1/TSC2 by phosphorylation.
  TSC1/TSC2 inhibits RHEB.
  RHEB activates RPTOR, MTOR and MLST8.
  MTOR binds MLST8.
  MTOR activates RPS6KB2/RPS6KB1 by phosphorylation.
  RPS6KB2/RPS6KB1 activates RPS6/129496170 [RP-S6e]/129498666 [RP-S6e] by phosphorylation.
  RPS6/129496170 [RP-S6e]/129498666 [RP-S6e] induces expression of UCP1 and FGF21.
  RPTOR binds MTOR.
  KLB binds FGFR1.
  NPR1 activates 3',5'-Cyclic GMP.
  3',5'-Cyclic GMP activates PRKG1/PRKG2.
  PRKG1/PRKG2 activates PLIN1, LIPE and MAPK11 group by phosphorylation.
  AKT1S1 inhibits RPTOR and MTOR.

Genes
  SDHA (129498603): succinate dehydrogenase [ubiquinone] flavoprotein subunit, mitochondrial isoform X1 [K00234; EC 1.3.5.1]
  SDHB (129513882): succinate dehydrogenase [ubiquinone] iron-sulfur subunit, mitochondrial [K00235; EC 1.3.5.1]
  SDHC (129515276): succinate dehydrogenase cytochrome b560 subunit, mitochondrial isoform X1 [K00236]
  SDHD (129497237): succinate dehydrogenase [ubiquinone] cytochrome b small subunit, mitochondrial isoform X1 [K00237]
  129499648: cytochrome b-c1 complex subunit Rieske, mitochondrial [K00411; EC 7.1.1.8]
  CYTB (8690252): cytochrome b [K00412]
  129502532: cytochrome c1, heme protein, mitochondrial [K00413]
  129522437: cytochrome b-c1 complex subunit 1, mitochondrial isoform X1 [K00414]
  129500429: LOW QUALITY PROTEIN: cytochrome b-c1 complex subunit 2, mitochondrial-like [K00415]
  129504493: cytochrome b-c1 complex subunit 2, mitochondrial-like [K00415]
  129519488: cytochrome b-c1 complex subunit 2, mitochondrial [K00415]
  129520545: cytochrome b-c1 complex subunit 6, mitochondrial isoform X1 [K00416]
  129495773: cytochrome b-c1 complex subunit 7 [K00417]
  129495294: cytochrome b-c1 complex subunit 8 [K00418]
  129508006: cytochrome b-c1 complex subunit 9 [K00419]
  129518582: cytochrome b-c1 complex subunit 10-like [K00420]
  129521701: cytochrome b-c1 complex subunit 10 [K00420]
  MGLL (129522532): monoglyceride lipase isoform X1 [K01054; EC 3.1.1.23]
  ACSL5 (129493776): long-chain-fatty-acid---CoA ligase [K01897; EC 6.2.1.3]
  ACSL6 (129495167): long-chain-fatty-acid---CoA ligase [K01897; EC 6.2.1.3]
  ACSL1 (129503571): long-chain-fatty-acid---CoA ligase [K01897; EC 6.2.1.3]
  ACSL4 (129517577): long-chain-fatty-acid---CoA ligase [K01897; EC 6.2.1.3]
  ACSL3 (129522823): long-chain-fatty-acid---CoA ligase [K01897; EC 6.2.1.3]
  ATP8 (8690244): ATP synthase F0 subunit 8 [K02125]
  ATP6 (8690245): ATP synthase F0 subunit 6 [K02126]
  129519449: ATP synthase F(0) complex subunit B1, mitochondrial [K02127]
  129498171: ATP synthase F(0) complex subunit C3, mitochondrial-like [K02128]
  ATP5MC3 (129498343): ATP synthase F(0) complex subunit C3, mitochondrial [K02128]
  129498425: ATP synthase F(0) complex subunit C2, mitochondrial-like [K02128]
  129505346: ATP synthase F(0) complex subunit C2, mitochondrial-like [K02128]
  129508686: ATP synthase F(0) complex subunit C2, mitochondrial-like [K02128]
  ATP5MC1 (129510792): ATP synthase F(0) complex subunit C1, mitochondrial [K02128]
  129515951: ATP synthase F(0) complex subunit C2, mitochondrial-like [K02128]
  ATP5MC2 (129517425): ATP synthase F(0) complex subunit C2, mitochondrial [K02128]
  129522930: ATP synthase F(0) complex subunit C1, mitochondrial-like [K02128]
  129517928: F-type H+-transporting ATPase subunit e [K02129]
  129499687: ATP synthase subunit f, mitochondrial-like [K02130]
  129504564: ATP synthase subunit f, mitochondrial-like [K02130]
  129505315: ATP synthase subunit f, mitochondrial-like isoform X1 [K02130]
  129515389: ATP synthase subunit f, mitochondrial-like [K02130]
  ATP5PF (129502045): ATP synthase-coupling factor 6, mitochondrial [K02131]
  129503669: ATP synthase-coupling factor 6, mitochondrial-like [K02131]
  129516593: ATP synthase-coupling factor 6, mitochondrial-like [K02131]
  129504175: LOW QUALITY PROTEIN: ATP synthase subunit alpha, mitochondrial-like [K02132]
  ATP5F1A (129509109): ATP synthase subunit alpha, mitochondrial [K02132]
  ATP5F1B (129511451): ATP synthase subunit beta, mitochondrial [K02133; EC 7.1.2.2]
  ATP5F1D (129521532): ATP synthase subunit delta, mitochondrial [K02134]
  ATP5F1E (129496069): ATP synthase subunit epsilon, mitochondrial [K02135]
  ATP5F1C (129513489): ATP synthase subunit gamma, mitochondrial isoform X1 [K02136]
  129501951: ATP synthase subunit O, mitochondrial-like [K02137]
  ATP5PO (129502231): ATP synthase subunit O, mitochondrial [K02137]
  129509756: ATP synthase subunit O, mitochondrial-like [K02137]
  129494111: ATP synthase subunit d, mitochondrial-like [K02138]
  129499831: ATP synthase subunit d, mitochondrial-like [K02138]
  129502961: ATP synthase subunit d, mitochondrial-like [K02138]
  ATP5PD (129506018): ATP synthase subunit d, mitochondrial isoform X1 [K02138]
  129506907: ATP synthase subunit d, mitochondrial-like [K02138]
  129506970: ATP synthase subunit d, mitochondrial-like [K02138]
  129507172: ATP synthase subunit d, mitochondrial-like [K02138]
  129508600: ATP synthase subunit d, mitochondrial-like [K02138]
  129508642: ATP synthase subunit d, mitochondrial-like [K02138]
  129512446: ATP synthase subunit d, mitochondrial-like [K02138]
  129516361: ATP synthase subunit d, mitochondrial-like [K02138]
  129516631: ATP synthase subunit d, mitochondrial-like [K02138]
  129516764: ATP synthase subunit d, mitochondrial-like [K02138]
  129517920: ATP synthase subunit d, mitochondrial-like [K02138]
  129518121: ATP synthase subunit d, mitochondrial-like [K02138]
  COX1 (8690242): cytochrome c oxidase subunit I [K02256; EC 7.1.1.9]
  129497280: protoheme IX farnesyltransferase, mitochondrial [K02257; EC 2.5.1.141]
  129516124: cytochrome c oxidase assembly protein COX11, mitochondrial [K02258]
  COX15 (129493967): cytochrome c oxidase assembly protein COX15 homolog [K02259; EC 1.17.99.9]
  129503989: cytochrome c oxidase copper chaperone [K02260]
  COX2 (8690243): cytochrome c oxidase subunit II [K02261]
  COX3 (8690246): cytochrome c oxidase subunit III [K02262]
  129495759: cytochrome c oxidase subunit 4 isoform 2, mitochondrial [K02263]
  129497908: cytochrome c oxidase subunit 4 isoform 1, mitochondrial [K02263]
  129506420: cytochrome c oxidase subunit 5A, mitochondrial [K02264]
  129503401: cytochrome c oxidase subunit 5B, mitochondrial-like [K02265]
  129511767: cytochrome c oxidase subunit 5B, mitochondrial [K02265]
  129506563: LOW QUALITY PROTEIN: cytochrome c oxidase subunit 6A1, mitochondrial-like [K02266]
  129507766: cytochrome c oxidase subunit 6A1, mitochondrial [K02266]
  129515528: cytochrome c oxidase subunit 6A1, mitochondrial-like [K02266]
  129517494: cytochrome c oxidase subunit 6A1, mitochondrial-like [K02266]
  129517582: cytochrome c oxidase subunit 6A1, mitochondrial-like [K02266]
  129519968: cytochrome c oxidase subunit 6A2, mitochondrial [K02266]
  129496649: cytochrome c oxidase subunit 6B1-like [K02267]
  129496689: cytochrome c oxidase subunit 6B1-like [K02267]
  129500731: cytochrome c oxidase subunit 6B2 isoform X1 [K02267]
  129500820: cytochrome c oxidase subunit 6B1 [K02267]
  129502847: cytochrome c oxidase subunit 6B1 [K02267]
  129507555: cytochrome c oxidase subunit 6B1-like [K02267]
  129510891: cytochrome c oxidase subunit 6B1-like [K02267]
  129513370: cytochrome c oxidase subunit 6B1-like [K02267]
  129495809: cytochrome c oxidase subunit 6C [K02268]
  129495992: cytochrome c oxidase subunit 7A2, mitochondrial-like [K02270]
  129500365: cytochrome c oxidase subunit 7A1, mitochondrial [K02270]
  COX7A2L (129510725): LOW QUALITY PROTEIN: cytochrome c oxidase subunit 7A-related protein, mitochondrial [K02270]
  129513127: cytochrome c oxidase subunit 7A2, mitochondrial [K02270]
  129516441: cytochrome c oxidase subunit 7A2, mitochondrial-like [K02270]
  129518196: cytochrome c oxidase subunit 7A2, mitochondrial-like [K02270]
  129503871: cytochrome c oxidase subunit 7B, mitochondrial-like [K02271]
  129510926: cytochrome c oxidase subunit 7B, mitochondrial [K02271]
  129517518: cytochrome c oxidase subunit 7B, mitochondrial [K02271]
  129517615: cytochrome c oxidase subunit 7B, mitochondrial-like [K02271]
  129518990: cytochrome c oxidase subunit 7B2, mitochondrial [K02271]
  129504239: cytochrome c oxidase subunit 7C, mitochondrial-like [K02272]
  129504628: cytochrome c oxidase subunit 7C, mitochondrial-like [K02272]
  129512105: cytochrome c oxidase subunit 7C, mitochondrial-like [K02272]
  129513948: cytochrome c oxidase subunit 7C, mitochondrial [K02272]
  129521089: cytochrome c oxidase subunit 7C, mitochondrial [K02272]
  129502199: cytochrome c oxidase subunit 8A, mitochondrial [K02273]
  129507470: cytochrome c oxidase subunit 8A, mitochondrial-like [K02273]
  129510565: cytochrome c oxidase subunit 8A, mitochondrial-like [K02273]
  129517597: cytochrome c oxidase subunit 8A, mitochondrial-like [K02273]
  HRAS (129494224): GTPase HRas isoform X1 [K02833]
  RPS6 (129494834): 40S ribosomal protein S6 [K02991]
  129496170: 40S ribosomal protein S6-like [K02991]
  129498666: 40S ribosomal protein S6-like [K02991]
  SOS2 (129496132): son of sevenless homolog 2 [K03099]
  SOS1 (129510881): son of sevenless homolog 1 isoform X1 [K03099]
  ND1 (8690253): NADH dehydrogenase subunit 1 [K03878; EC 7.1.1.2]
  ND2 (8690241): NADH dehydrogenase subunit 2 [K03879; EC 7.1.1.2]
  ND3 (8690247): NADH dehydrogenase subunit 3 [K03880; EC 7.1.1.2]
  ND4 (8690249): NADH dehydrogenase subunit 4 [K03881; EC 7.1.1.2]
  ND4L (8690248): NADH dehydrogenase subunit 4L [K03882; EC 7.1.1.2]
  ND5 (8690250): NADH dehydrogenase subunit 5 [K03883; EC 7.1.1.2]
  ND6 (8690251): NADH dehydrogenase subunit 6 [K03884; EC 7.1.1.2]
  NDUFS1 (129522770): NADH-ubiquinone oxidoreductase 75 kDa subunit, mitochondrial [K03934; EC 7.1.1.2]
  NDUFS2 (129515347): NADH dehydrogenase [ubiquinone] iron-sulfur protein 2, mitochondrial [K03935; EC 7.1.1.2]
  NDUFS3 (129502501): NADH dehydrogenase [ubiquinone] iron-sulfur protein 3, mitochondrial [K03936; EC 7.1.1.2]
  NDUFS4 (129509375): NADH dehydrogenase [ubiquinone] iron-sulfur protein 4, mitochondrial [K03937]
  129519941: NADH dehydrogenase [ubiquinone] iron-sulfur protein 4, mitochondrial-like [K03937]
  NDUFS5 (129520872): NADH dehydrogenase [ubiquinone] iron-sulfur protein 5 [K03938]
  NDUFS6 (129498876): NADH dehydrogenase [ubiquinone] iron-sulfur protein 6, mitochondrial [K03939]
  NDUFS7 (129521661): NADH dehydrogenase [ubiquinone] iron-sulfur protein 7, mitochondrial [K03940; EC 7.1.1.2]
  NDUFS8 (129501962): NADH dehydrogenase [ubiquinone] iron-sulfur protein 8, mitochondrial isoform X1 [K03941; EC 7.1.1.2]
  NDUFV1 (129503083): NADH dehydrogenase [ubiquinone] flavoprotein 1, mitochondrial [K03942; EC 7.1.1.2]
  NDUFV2 (129508699): NADH dehydrogenase [ubiquinone] flavoprotein 2, mitochondrial [K03943; EC 7.1.1.2]
  129496000: LOW QUALITY PROTEIN: uncharacterized protein LOC129496000 [K03944]
  NDUFV3 (129502163): NADH dehydrogenase [ubiquinone] flavoprotein 3, mitochondrial isoform X1 [K03944]
  129509004: LOW QUALITY PROTEIN: NADH dehydrogenase [ubiquinone] 1 alpha subcomplex subunit 1-like [K03945]
  NDUFA1 (129518265): NADH dehydrogenase [ubiquinone] 1 alpha subcomplex subunit 1 [K03945]
  129510084: NADH dehydrogenase [ubiquinone] 1 alpha subcomplex subunit 2-like [K03946]
  NDUFA2 (129514260): NADH dehydrogenase [ubiquinone] 1 alpha subcomplex subunit 2 [K03946]
  NDUFA3 (129500932): NADH dehydrogenase [ubiquinone] 1 alpha subcomplex subunit 3 [K03947]
  129516053: NADH dehydrogenase [ubiquinone] 1 alpha subcomplex subunit 3-like [K03947]
  129521197: NADH dehydrogenase [ubiquinone] 1 alpha subcomplex subunit 3-like [K03947]
  129494510: cytochrome c oxidase subunit NDUFA4-like [K03948]
  129494624: cytochrome c oxidase subunit NDUFA4-like [K03948]
  COXFA4 (129503020): cytochrome c oxidase subunit NDUFA4 [K03948]
  129506342: cytochrome c oxidase subunit NDUFA4-like [K03948]
  129511392: cytochrome c oxidase subunit NDUFA4-like [K03948]
  COXFA4L2 (129511553): NADH dehydrogenase [ubiquinone] 1 alpha subcomplex subunit 4-like 2 [K03948]
  129513361: cytochrome c oxidase subunit NDUFA4-like [K03948]
  129521225: LOW QUALITY PROTEIN: cytochrome c oxidase subunit NDUFA4-like [K03948]
  NDUFA5 (129498109): NADH dehydrogenase [ubiquinone] 1 alpha subcomplex subunit 5 isoform X1 [K03949]
  129499056: NADH dehydrogenase [ubiquinone] 1 alpha subcomplex subunit 5-like [K03949]
  129508091: NADH dehydrogenase [ubiquinone] 1 alpha subcomplex subunit 5 [K03949]
  129509859: NADH dehydrogenase [ubiquinone] 1 alpha subcomplex subunit 5-like [K03949]
  129513410: NADH dehydrogenase [ubiquinone] 1 alpha subcomplex subunit 5-like [K03949]
  NDUFA6 (129511720): NADH dehydrogenase [ubiquinone] 1 alpha subcomplex subunit 6 [K03950]
  NDUFA7 (129522012): NADH dehydrogenase [ubiquinone] 1 alpha subcomplex subunit 7 [K03951]
  NDUFA8 (129516722): NADH dehydrogenase [ubiquinone] 1 alpha subcomplex subunit 8 [K03952]
  NDUFA9 (129503435): NADH dehydrogenase [ubiquinone] 1 alpha subcomplex subunit 9, mitochondrial isoform X1 [K03953]
  129521758: NADH dehydrogenase [ubiquinone] 1 alpha subcomplex subunit 9, mitochondrial-like [K03953]
  NDUFA10 (129493906): NADH dehydrogenase [ubiquinone] 1 alpha subcomplex subunit 10, mitochondrial [K03954]
  NDUFAB1 (129519296): acyl carrier protein, mitochondrial [K03955]
  129504115: NADH dehydrogenase [ubiquinone] 1 alpha subcomplex subunit 11-like [K03956]
  NDUFA11 (129521377): LOW QUALITY PROTEIN: NADH dehydrogenase [ubiquinone] 1 alpha subcomplex subunit 11 [K03956]
  NDUFB2 (129516190): NADH dehydrogenase [ubiquinone] 1 beta subcomplex subunit 2, mitochondrial [K03958]
  129518682: NADH dehydrogenase [ubiquinone] 1 beta subcomplex subunit 2, mitochondrial-like [K03958]
  NDUFB3 (129522803): NADH dehydrogenase [ubiquinone] 1 beta subcomplex subunit 3 [K03959]
  NDUFB4 (129503594): NADH dehydrogenase [ubiquinone] 1 beta subcomplex subunit 4 [K03960]
  NDUFB5 (129498921): NADH dehydrogenase [ubiquinone] 1 beta subcomplex subunit 5, mitochondrial [K03961]
  NDUFB6 (129494756): NADH dehydrogenase [ubiquinone] 1 beta subcomplex subunit 6 [K03962]
  NDUFB7 (129522449): NADH dehydrogenase [ubiquinone] 1 beta subcomplex subunit 7 [K03963]
  NDUFB8 (129493660): NADH dehydrogenase [ubiquinone] 1 beta subcomplex subunit 8, mitochondrial [K03964]
  NDUFB9 (129502473): NADH dehydrogenase [ubiquinone] 1 beta subcomplex subunit 9 [K03965]
  129507967: NADH dehydrogenase [ubiquinone] 1 beta subcomplex subunit 10-like [K03966]
  NDUFB10 (129519719): NADH dehydrogenase [ubiquinone] 1 beta subcomplex subunit 10 [K03966]
  129503595: NADH dehydrogenase [ubiquinone] 1 subunit C1, mitochondrial-like [K03967]
  NDUFC1 (129504424): NADH dehydrogenase [ubiquinone] 1 subunit C1, mitochondrial [K03967]
  NDUFC2 (129506735): NADH dehydrogenase [ubiquinone] 1 subunit C2 [K03968]
  ADRB3 (129516073): beta-3 adrenergic receptor [K04143]
  CNR1 (129513163): cannabinoid receptor 1 [K04277]
  PRKACB (129519960): cAMP-dependent protein kinase catalytic subunit beta isoform X1 [K04345; EC 2.7.11.11]
  PRKACA (129521768): cAMP-dependent protein kinase catalytic subunit alpha isoform X1 [K04345; EC 2.7.11.11]
  FGFR1 (129515655): fibroblast growth factor receptor 1 isoform X1 [K04362; EC 2.7.10.1]
  GRB2 (129511906): growth factor receptor-bound protein 2 [K04364]
  RPS6KA2 (129500413): ribosomal protein S6 kinase alpha-2 isoform X1 [K04373; EC 2.7.11.1]
  RPS6KA1 (129513891): ribosomal protein S6 kinase alpha-1 isoform X1 [K04373; EC 2.7.11.1]
  RPS6KA6 (129517499): ribosomal protein S6 kinase alpha-6 [K04373; EC 2.7.11.1]
  RPS6KA3 (129518199): ribosomal protein S6 kinase alpha-3 isoform X1 [K04373; EC 2.7.11.1]
  MAP3K5 (129509222): LOW QUALITY PROTEIN: mitogen-activated protein kinase kinase kinase 5 [K04426; EC 2.7.11.25]
  MAP2K3 (129497110): dual specificity mitogen-activated protein kinase kinase 3 [K04432; EC 2.7.12.2]
  MAPK11 (129511619): mitogen-activated protein kinase 11 isoform X1 [K04441; EC 2.7.11.24]
  MAPK12 (129511620): mitogen-activated protein kinase 12 isoform X1 [K04441; EC 2.7.11.24]
  MAPK13 (129512956): mitogen-activated protein kinase 13 isoform X1 [K04441; EC 2.7.11.24]
  MAPK14 (129512957): mitogen-activated protein kinase 14 isoform X1 [K04441; EC 2.7.11.24]
  ATF2 (129498595): cyclic AMP-dependent transcription factor ATF-2 isoform X1 [K04450]
  GNAS (129497792): guanine nucleotide-binding protein G(s) subunit alpha isoforms XLas isoform X1 [K04632]
  129497848: guanine nucleotide-binding protein G(s) subunit alpha [K04632]
  129512833: guanine nucleotide-binding protein G(s) subunit alpha [K04632]
  RPS6KB2 (129501834): ribosomal protein S6 kinase beta-2 isoform X1 [K04688; EC 2.7.11.1]
  RPS6KB1 (129510988): ribosomal protein S6 kinase beta-1 isoform X1 [K04688; EC 2.7.11.1]
  GCG (129498394): pro-glucagon [K05259]
  ACTG1 (129508542): actin, cytoplasmic 2 [K05692]
  ACTB (129519522): actin, cytoplasmic 1 [K05692]
  129518269: cyclic AMP-responsive element-binding protein 1-like [K05870]
  CREB1 (129522997): cyclic AMP-responsive element-binding protein 1 isoform X1 [K05870]
  LIPE (129500999): hormone-sensitive lipase isoform X1 [K07188; EC 3.1.1.79]
  PRKAA2 (129497187): 5'-AMP-activated protein kinase catalytic subunit alpha-2 isoform X1 [K07198; EC 2.7.11.31]
  PRKAA1 (129509489): 5'-AMP-activated protein kinase catalytic subunit alpha-1 isoform X1 [K07198; EC 2.7.11.31]
  PRKAB2 (129501380): 5'-AMP-activated protein kinase subunit beta-2 isoform X1 [K07199]
  PRKAB1 (129508196): 5'-AMP-activated protein kinase subunit beta-1 [K07199]
  PRKAG2 (129515690): 5'-AMP-activated protein kinase subunit gamma-2 isoform X1 [K07200]
  PRKAG1 (129517320): 5'-AMP-activated protein kinase subunit gamma-1 isoform X1 [K07200]
  PRKAG3 (129523044): 5'-AMP-activated protein kinase subunit gamma-3 [K07200]
  PPARGC1A (129510471): peroxisome proliferator-activated receptor gamma coactivator 1-alpha [K07202]
  MTOR (129513263): serine/threonine-protein kinase mTOR [K07203; EC 2.7.11.1]
  RPTOR (129505162): regulatory-associated protein of mTOR isoform X1 [K07204]
  TSC1 (129507605): hamartin isoform X1 [K07206]
  TSC2 (129519340): tuberin isoform X1 [K07207]
  RHEB (129515866): GTP-binding protein Rheb [K07208]
  PRKG1 (129507909): cGMP-dependent protein kinase 1 isoform X1 [K07376; EC 2.7.11.12]
  KRAS (129505561): GTPase KRas isoform X1 [K07827]
  NRAS (129501466): GTPase NRas [K07828]
  129515724: adenylate cyclase 1 [K08041; EC 4.6.1.1]
  129516202: adenylate cyclase 1 [K08041; EC 4.6.1.1]
  ADCY2 (129498939): adenylate cyclase type 2 [K08042; EC 4.6.1.1]
  ADCY3 (129510932): adenylate cyclase type 3 [K08043; EC 4.6.1.1]
  ADCY4 (129499511): adenylate cyclase type 4 isoform X1 [K08044; EC 4.6.1.1]
  ADCY5 (129503910): adenylate cyclase type 5 [K08045; EC 4.6.1.1]
  ADCY6 (129517234): adenylate cyclase type 6 isoform X1 [K08046; EC 4.6.1.1]
  ADCY7 (129513386): adenylate cyclase type 7 isoform X1 [K08047; EC 4.6.1.1]
  ADCY8 (129502672): adenylate cyclase type 8 [K08048; EC 4.6.1.1]
  ADCY9 (129519450): adenylate cyclase type 9 [K08049; EC 4.6.1.1]
  MLST8 (129520018): target of rapamycin complex subunit LST8 [K08266]
  PPARG (129521806): peroxisome proliferator-activated receptor gamma isoform X1 [K08530]
  CPT1A (129499947): carnitine O-palmitoyltransferase 1, liver isoform [K08765; EC 2.3.1.21]
  CPT2 (129497587): carnitine O-palmitoyltransferase 2 [K08766; EC 2.3.1.21]
  PLIN1 (129510600): perilipin-1 isoform X1 [K08768]
  UCP1 (129504375): mitochondrial brown fat uncoupling protein 1 isoform X1 [K08769]
  NDUFAF3 (129521482): NADH dehydrogenase [ubiquinone] 1 alpha subcomplex assembly factor 3 [K09008]
  CREB5 (129502771): cyclic AMP-responsive element-binding protein 5 isoform X1 [K09047]
  CREB3 (129494799): cyclic AMP-responsive element-binding protein 3 isoform X1 [K09048]
  CREB3L1 (129503105): cyclic AMP-responsive element-binding protein 3-like protein 1 [K09048]
  CREB3L4 (129508719): cyclic AMP-responsive element-binding protein 3-like protein 4 isoform X1 [K09048]
  CREB3L2 (129515926): cyclic AMP-responsive element-binding protein 3-like protein 2 [K09048]
  CREB3L3 (129522278): cyclic AMP-responsive element-binding protein 3-like protein 3 [K09048]
  ADCY10 (129508573): adenylate cyclase type 10 [K11265; EC 4.6.1.1]
  129512837: adenylate cyclase type 10-like [K11265; EC 4.6.1.1]
  ACTL6A (129498535): actin-like protein 6A [K11340]
  NDUFB11 (129517809): NADH dehydrogenase [ubiquinone] 1 beta subcomplex subunit 11, mitochondrial [K11351]
  NDUFA12 (129516999): NADH dehydrogenase [ubiquinone] 1 alpha subcomplex subunit 12 isoform X1 [K11352]
  NDUFA13 (129521333): NADH dehydrogenase [ubiquinone] 1 alpha subcomplex subunit 13 [K11353]
  SIRT6 (129522279): NAD-dependent protein deacetylase sirtuin 6 [K11416; EC 2.3.1.286]
  KDM1A (129513311): [histone H3]-N6,N6-dimethyl-L-lysine4 FAD-dependent demethylase [K11450; EC 1.14.99.66]
  SMARCA2 (129499797): SWI/SNF-related matrix-associated actin-dependent regulator of chromatin subfamily A member 2/4 [K11647; EC 5.6.2.-]
  SMARCA4 (129521679): SWI/SNF-related matrix-associated actin-dependent regulator of chromatin subfamily A member 2/4 [K11647; EC 5.6.2.-]
  SMARCB1 (129507649): SWI\/SNF-related matrix-associated actin-dependent regulator of chromatin subfamily B member 1 isoform X1 [K11648]
  SMARCC2 (129511636): SWI/SNF-related matrix-associated actin-dependent regulator of chromatin subfamily C [K11649]
  SMARCC1 (129521624): SWI/SNF-related matrix-associated actin-dependent regulator of chromatin subfamily C [K11649]
  129499758: SWI/SNF-related matrix-associated actin-dependent regulator of chromatin subfamily D [K11650]
  SMARCD2 (129511350): SWI/SNF-related matrix-associated actin-dependent regulator of chromatin subfamily D [K11650]
  SMARCD3 (129515908): SWI/SNF-related matrix-associated actin-dependent regulator of chromatin subfamily D [K11650]
  SMARCD1 (129517293): SWI/SNF-related matrix-associated actin-dependent regulator of chromatin subfamily D [K11650]
  SMARCE1 (129513458): SWI/SNF-related matrix-associated actin-dependent regulator of chromatin subfamily E member 1 [K11651]
  ACTL6B (129519913): actin-like protein 6B [K11652]
  ARID1B (129500956): AT-rich interactive domain-containing protein 1 [K11653]
  ARID1A (129513278): AT-rich interactive domain-containing protein 1 [K11653]
  NPR1 (129508932): atrial natriuretic peptide receptor 1 isoform X1 [K12323; EC 4.6.1.2]
  NPPA (129513571): LOW QUALITY PROTEIN: natriuretic peptides A [K12334]
  NPPB (129513572): natriuretic peptides B [K12335]
  FRS2 (129511593): fibroblast growth factor receptor substrate 2 [K12461]
  SLC25A20 (129522406): solute carrier family 25 (mitochondrial carnitine/acylcarnitine transporter), member 20 [K15109]
  KDM3B (129494864): [histone H3]-dimethyl-L-lysine9 demethylase [K15601; EC 1.14.11.65]
  KDM3A (129510829): [histone H3]-dimethyl-L-lysine9 demethylase [K15601; EC 1.14.11.65]
  AKT1S1 (129499961): proline-rich AKT1 substrate 1 isoform X1 [K16184]
  129520843: bone morphogenetic protein 8 [K16622]
  BMP8B (129520908): bone morphogenetic protein 8 [K16622]
  PNPLA2 (129502930): patatin-like phospholipase domain-containing protein 2 [K16816; EC 3.1.1.3]
  129510570: cytochrome c oxidase assembly protein COX18, mitochondrial-like [K17797]
  129520231: cytochrome c oxidase assembly protein COX18, mitochondrial [K17797]
  NDUFAF1 (129504092): complex I intermediate-associated protein 30, mitochondrial [K18159]
  NDUFAF2 (129513790): NADH dehydrogenase [ubiquinone] 1 alpha subcomplex assembly factor 2 [K18160]
  NDUFAF4 (129512311): NADH dehydrogenase [ubiquinone] 1 alpha subcomplex assembly factor 4 [K18161]
  NDUFAF5 (129522030): arginine-hydroxylase NDUFAF5, mitochondrial isoform X1 [K18162; EC 2.1.1.-]
  NDUFAF6 (129495670): NADH dehydrogenase (ubiquinone) complex I, assembly factor 6 isoform X1 [K18163]
  NDUFAF7 (129510765): protein arginine methyltransferase NDUFAF7, mitochondrial isoform X1 [K18164]
  129494437: cytochrome c oxidase assembly factor 1 homolog [K18173]
  129506626: cytochrome c oxidase assembly factor 3 homolog, mitochondrial [K18175]
  129521428: cytochrome c oxidase assembly factor 3 homolog, mitochondrial-like [K18175]
  129506623: cytochrome c oxidase assembly factor 4 homolog, mitochondrial [K18177]
  129511252: cytochrome c oxidase assembly factor 5 [K18178]
  129499138: cytochrome c oxidase assembly factor 6 homolog [K18179]
  129520479: cytochrome c oxidase assembly factor 7 [K18180]
  129517276: cytochrome c oxidase assembly protein COX14 [K18181]
  129496059: cytochrome c oxidase assembly protein COX16 homolog, mitochondrial [K18182]
  129509150: cytochrome c oxidase assembly protein COX20, mitochondrial [K18184]
  PRKG2 (129501897): cGMP-dependent protein kinase 2 isoform X1 [K19477; EC 2.7.11.12]
  CPT1B (129511812): carnitine O-palmitoyltransferase 1, muscle isoform isoform X1 [K19523; EC 2.3.1.21]
  CPT1C (129500968): carnitine O-palmitoyltransferase 1, brain isoform [K19524; EC 2.3.1.21]
  DPF3 (129495856): zinc finger protein neuro-d4/cer-d4 [K22198]
  DPF1 (129500394): zinc finger protein neuro-d4/cer-d4 [K22198]
  KLB (129510174): beta-klotho [K22404]
  PRDM16 (129497713): histone-lysine N-methyltransferase PRDM16 [K22410; EC 2.1.1.367]
  FGF21 (129499873): fibroblast growth factor 21 [K22429]
  NDUFAF8 (129513527): NADH dehydrogenase [ubiquinone] 1 alpha subcomplex assembly factor 8 [K24726]
